# Casp4
Organism: Mus musculus (translated from human by orthology)
Modification: phosphorylation
Evidence: text mining, prediction, high-throughput screens or automatic expansion of pathway diagrams; not curated as such by hand; the effect may be indirect
Protein name: Caspase-4

Proteins and sites reported downstream:
- Cdk1: Tyr19 [REACH; PMID 20465793]